Methionine Metabolism in Terribacillus aidingensis MP602
Subsystem of EMBL GEMs Terribacillus aidingensis MP602, a genome-scale metabolic model of Terribacillus aidingensis MP602. It holds 21 reactions and 14 genes.
The model file names no subsystems; reactions are grouped by the subsystem or pathway that their identifiers have in BiGG, VMH, KEGG or MetaCyc, so a group may be only a fragment of its pathway.

1. Homoserine O trans acetylase, EC 2.3.1.31
   Acetyl-CoA + L-Homoserine ⇌ CoA + O Acetyl L homoserine  (cytosol)
   Genes: WP_038564695.1 or WP_038564698.1

2. O acetylhomoserine  thiol  lyase, EC 2.5.1.49
   Hydrogen sulfide + O Acetyl L homoserine → Acetate + H+ + L-Homocysteine  (cytosol)
   Genes: WP_038564698.1 or WP_051748105.1

3. Homocysteine S-methyltransferase, EC 2.1.1.10
   S-Adenosyl-L-methionine + L-Homocysteine → S-Adenosyl-L-homocysteine + H+ + L-Methionine  (cytosol)
   Genes: WP_038561828.1

4. S-adenosylhomocysteine nucleosidase, EC 3.2.2.9
   S-Adenosyl-L-homocysteine + H2O → Adenine + S-Ribosyl-L-homocysteine  (cytosol)
   Genes: WP_038561528.1

5. S-ribosylhomocysteine cleavage enzyme, EC 4.4.1.21
   S-Ribosyl-L-homocysteine → 4,5-dihydroxy-2,3-pentanedione + L-Homocysteine  (cytosol)
   Genes: WP_038559134.1

6. 4,5-dihydroxy-2,3-pentanedione cyclization (spontaneous)
   4,5-dihydroxy-2,3-pentanedione → H2O + 4-hydroxy-5-methyl-3(2H)-furanone  (cytosol)
   Genes: none (spontaneous)

7. Methionine synthase, EC 2.1.1.13
   5-Methyltetrahydrofolate + L-Homocysteine → H+ + L-Methionine + 5,6,7,8-Tetrahydrofolate  (cytosol)
   Genes: WP_038557914.1 or WP_038558960.1

8. Methionine adenosyltransferase, EC 2.5.1.6
   ATP + H2O + L-Methionine → S-Adenosyl-L-methionine + Phosphate + Diphosphate  (cytosol)
   Genes: WP_038565068.1

9. Cytosine 5 methyltransferase, EC 2.1.1.37
   S-Adenosyl-L-methionine + Cytosine ⇌ S-Adenosyl-L-homocysteine + H+ + 5-Methylcytosine  (cytosol)

10. Methionine g lyase, EC 4.4.1.11
   H2O + L-Methionine → 2-Oxobutanoate + Ammonium + Methanethiol  (cytosol)
   Genes: WP_038560428.1

11. Methionine oxidation (spontaneous)
   Hydrogen peroxide + L-Methionine → H2O + L-Methionine Sulfoxide  (cytosol)
   Genes: none (spontaneous)

12. L-methionine-S-oxide reductase, EC 1.8.4.14
   L-Methionine Sulfoxide + Reduced thioredoxin → H2O + L-Methionine + Oxidized thioredoxin  (cytosol)
   Genes: WP_051748544.1 or (WP_038562082.1 and WP_051748544.1)

13. Methionine oxidation 2 (spontaneous)
   Hydrogen peroxide + L-Methionine → H2O + L-methionine-R-sulfoxide  (cytosol)
   Genes: none (spontaneous)

14. L-methionine-R-sulfoxide reductase, EC 1.8.4.14
   L-methionine-R-sulfoxide + Reduced thioredoxin → H2O + L-Methionine + Oxidized thioredoxin  (cytosol)
   Genes: WP_051748544.1

15. Metb1, EC 2.5.1.48
   L-Cysteine + O Acetyl L homoserine → Acetate + L-Cystathionine + H+  (cytosol)
   Genes: WP_051748105.1

16. Cystathionine b-lyase, EC 4.4.1.8
   L-Cystathionine + H2O → L-Homocysteine + Ammonium + Pyruvate  (cytosol)
   Genes: WP_038564997.1

17. Homoserine O-succinyltransferase, EC 2.3.1.46
   L-Homoserine + Succinyl-CoA → CoA + O-Succinyl-L-homoserine  (cytosol)

18. O-succinylhomoserine lyase (L-cysteine), EC 2.5.1.48
   L-Cysteine + O-Succinyl-L-homoserine → L-Cystathionine + H+ + Succinate  (cytosol)
   Genes: WP_038564698.1 or WP_051748105.1

19. O succinylhomoserine lyase  H2S, EC 2.5.1.-, 2.5.1.48
   Hydrogen sulfide + O-Succinyl-L-homoserine → L-Homocysteine + Succinate  (cytosol)
   Genes: WP_038558954.1

20. O-succinylhomoserine lyase (H2S), EC 2.5.1.48
   Hydrogen sulfide + O-Succinyl-L-homoserine → H+ + L-Homocysteine + Succinate  (cytosol)
   Genes: WP_038564698.1 or WP_051748105.1

21. O succinylhomoserine lyase  elimination   reversible, EC 4.2.99.9
   H2O + O-Succinyl-L-homoserine → 2-Oxobutanoate + H+ + Ammonium + Succinate  (cytosol)
   Genes: WP_038558954.1 or WP_051748105.1

Genes: WP_038561528.1, WP_038564698.1, WP_051748105.1, WP_038564997.1, WP_038561828.1, WP_038564695.1, WP_038565068.1, WP_038560428.1, WP_038557914.1, WP_038558960.1, WP_051748544.1, WP_038562082.1, WP_038559134.1, WP_038558954.1